Organism: Candidatus Venteria ishoeyi. Proteins placed by automatic annotation (unreviewed entries).

Member: pyridoxal 5'-phosphate synthase (glutamine hydrolyzing) (EC 4.3.3.6). Genes: pdxS (MBHS_03929, A0A1H6FF45)
  aldehydo-D-ribose 5-phosphate + D-glyceraldehyde 3-phosphate + L-glutamine = pyridoxal 5'-phosphate + L-glutamate + phosphate + 3 H2O + H(+) [RHEA:31507]

Pathway: pyridoxal 5'-phosphate biosynthesis (cofactor biosynthesis) in Candidatus Venteria ishoeyi.
